Glycine and Serine Metabolism in Piscirickettsia salmonis LF 89 ATCC VR 1361
Subsystem of EMBL GEMs Piscirickettsia salmonis LF 89 ATCC VR 1361, a genome-scale metabolic model of Piscirickettsia salmonis LF 89 ATCC VR 1361. It holds 8 reactions and 8 genes.
The model file names no subsystems; reactions are grouped by the subsystem or pathway that their identifiers have in BiGG, VMH, KEGG or MetaCyc, so a group may be only a fragment of its pathway.

reaction | equation | compartment | EC | gene rule | PMID
DSERDHr: D-serine dehydrogenase | NADP+ + D-Serine ⇌ 2-Aminomalonate semialdehyde + H+ + NADPH | cytosol | - | WP_017376237.1 | -
LSERDHr: L-serine dehydrogenase | NADP+ + L-Serine ⇌ 2-Aminomalonate semialdehyde + H+ + NADPH | cytosol | 1.1.1.276 | WP_017376237.1 or WP_036772645.1 | -
GHMT2r: Glycine hydroxymethyltransferase, reversible | L-Serine + 5,6,7,8-Tetrahydrofolate ⇌ Glycine + H2O + 5,10-Methylenetetrahydrofolate | cytosol | 2.1.2.1 | WP_017376526.1 | -
GLYAT: Glycine C-acetyltransferase | Acetyl-CoA + Glycine ⇌ L-2-Amino-3-oxobutanoate + CoA | cytosol | 2.3.1.37 | WP_087910663.1 | -
PGCD: Phosphoglycerate dehydrogenase | 3-Phospho-D-glycerate + NAD+ → 3-Phosphohydroxypyruvate + H+ + NADH | cytosol | 1.1.1.95 | WP_017376680.1 | -
PSERT: Phosphoserine transaminase | 3-Phosphohydroxypyruvate + L-Glutamate → 2-Oxoglutarate + O-Phospho-L-serine | cytosol | 2.6.1.52 | WP_017377750.1 | -
SERD_L: L-serine deaminase | L-Serine → Ammonium + Pyruvate | cytosol | 4.3.1.19 | WP_026063682.1 | -
THRD: L-threonine dehydrogenase | NAD+ + L-Threonine → L-2-Amino-3-oxobutanoate + H+ + NADH | cytosol | 1.1.1.103 | WP_027242659.1 | -

Genes: WP_017376237.1, WP_017376526.1, WP_087910663.1, WP_036772645.1, WP_017376680.1, WP_017377750.1, WP_026063682.1, WP_027242659.1